Flp/Tad pili in Cenarchaeum symbiosum A

Genome GCA_000200715.1 (Nitrososphaerota); 1 of 12 orthologous groups present.

- TadD, Flp/Tad pilus assembly pilotin TadD, contains TPR repeats (COG5010): CENSYa_1169 (ABK77794.1, 268 aa)
Not found in this genome: CpaA (COG4960), CpaB (COG3745), CpaC (COG4964), CpaE (COG4963), CpaF (COG4962), Flp (COG3847), RcpB (COG6008), TadB (COG4965), TadC (COG2064), TadE (COG4961), TadF (COG6007)
